Organism: Micromonospora parathelypteridis. Proteins placed by automatic annotation (unreviewed entries).

Member: phenylacetate--CoA ligase (EC 6.2.1.30). Genes: HNR20_006309 (A0A840W702)
  2-phenylacetate + ATP + CoA = phenylacetyl-CoA + AMP + diphosphate [RHEA:20956]

Pathway: phenylacetate degradation (aromatic compound metabolism) in Micromonospora parathelypteridis.
